Organism: Oryza sativa ssp. japonica
Source: MapMan bin assignment (PLAZA 5.0)

Genes assigned to this bin (4):
LOC107275576, LOC4331058, LOC4338449, LOC4338452

MapMan bin: Protein homeostasis > protein quality control > plastidial Hsp70 chaperone system > co-chaperone (Hsp40)
Identifier: 19.1.4.2
Parent bin: Protein homeostasis > protein quality control > plastidial Hsp70 chaperone system
